Glycerophospholipid metabolism in Lachnospiraceae nov ERR1022274 (part 1 of 2)
Subsystem of AGORA2 Lachnospiraceae nov ERR1022274, a genome-scale metabolic model of Lachnospiraceae nov ERR1022274, version 2.01. It holds 166 reactions and 24 genes.
Reactions are grouped by the subsystem they have in other AGORA2 strains.

reaction | equation | compartment | EC | gene rule | PMID
14-methyl-hexa-decanoyl-ACP[acyl-carrier-protein] transferase | 14-methyl-hexa-decanoyl-ACP + CoA <-> acyl carrier protein + fa12coa,Anteiso-C17:0 CoA Anteisoheptadecanoyl-CoA | cytoplasm | 2.3.1.180 | ERR1022274.contigs.RAST.CDS.1121 | -
2-methylbutanoyl-CoA[acyl-carrier-protein] transferase | 2-methylbutanoyl-CoA(4-) + acyl carrier protein <-> 2-methylbutanoyl-ACP,2-methylbutyryl-ACP + CoA | cytoplasm | 2.3.1.180 | ERR1022274.contigs.RAST.CDS.1121 | -
12-methyl-tetra-decanoyl-ACP[acyl-carrier-protein] transferase | 12-methyl-tetra-decanoyl-ACP + CoA <-> acyl carrier protein + fa4coa,Anteiso-C15:0 CoA Anteisopentadecanoyl-CoA | cytoplasm | 2.3.1.180 | ERR1022274.contigs.RAST.CDS.1121 | -
2-methylpropionyl-CoA[acyl-carrier-protein] transferase | acyl carrier protein + isobutyryl-CoA(4-) <-> 2-methylpropionyl-ACP,isobutyryl-ACP + CoA | cytoplasm | 2.3.1.180 | ERR1022274.contigs.RAST.CDS.1121 | -
14-methyl-pentadecanoyl-ACP[acyl-carrier-protein] transferase | 14-methyl-pentadecanoyl-ACP + CoA <-> acyl carrier protein + fa6coa,Iso-C16:0 CoA Isohexadecanoyl-CoA | cytoplasm | 2.3.1.180 | ERR1022274.contigs.RAST.CDS.1121 | -
15-methyl-hexa-decanoyl-ACP[acyl-carrier-protein] transferase | 15-methyl-hexa-decanoyl-ACP + CoA <-> acyl carrier protein + fa11coa, Iso-C17:0 CoA Isoheptadecanoyl-CoA | cytoplasm | 2.3.1.180 | ERR1022274.contigs.RAST.CDS.1121 | -
13-methyl-tetra-decanoyl-ACP[acyl-carrier-protein] transferase | 13-methyl-tetra-decanoyl-ACP + CoA <-> acyl carrier protein + fa3coa,Iso-C15:0 CoA Isopentadecanoyl-CoA | cytoplasm | 2.3.1.180 | ERR1022274.contigs.RAST.CDS.1121 | -
12-methyl-tridecanoyl-ACP[acyl-carrier-protein] transferase | 12-methyl-tridecanoyl-ACP + CoA <-> acyl carrier protein + fa1coa,Iso-C14:0 CoA Isotetradecanoyl-CoA | cytoplasm | 2.3.1.180 | ERR1022274.contigs.RAST.CDS.1121 | -
3-methylbutanoyl-CoA[acyl-carrier-protein] transferase | acyl carrier protein + Isovaleryl-CoA <-> 3-methylbutanoyl-ACP,isovaleryl-ACP + CoA | cytoplasm | 2.3.1.180 | ERR1022274.contigs.RAST.CDS.1121 | -
hexadecanoyl-ACP[acyl-carrier-protein] transferase | CoA + Palmitoyl-ACP (n-C16:0ACP) <-> acyl carrier protein + Palmitoyl-CoA (n-C16:0CoA) | cytoplasm | 2.3.1.180 | ERR1022274.contigs.RAST.CDS.1121 | -
stearyl-ACP[acyl-carrier-protein] transferase | CoA + Octadecanoyl-ACP (n-C18:0ACP) <-> acyl carrier protein + Stearoyl-CoA (n-C18:0CoA) | cytoplasm | 2.3.1.180 | ERR1022274.contigs.RAST.CDS.1121 | -
tetradecanoyl-ACP[acyl-carrier-protein] transferase | CoA + Myristoyl-ACP (n-C14:0ACP) <-> acyl carrier protein + Tetradecanoyl-CoA (n-C14:0CoA) | cytoplasm | 2.3.1.180 | ERR1022274.contigs.RAST.CDS.1121 | -
myristoyl-1-acylglycerol-3-phosphate O-acyltransferase | 1-tetradecanoyl-sn-glycerol 3-phosphate + Tetradecanoyl-CoA (n-C14:0CoA) -> CoA + 1,2-ditetradecanoyl-sn-glycerol 3-phosphate | cytoplasm | 2.3.1.51 | ERR1022274.contigs.RAST.CDS.1161 | -
CDP-diacylglycerol synthetase (n-C14:0) | CTP + H+ + 1,2-ditetradecanoyl-sn-glycerol 3-phosphate -> CDP-1,2-ditetradecanoylglycerol + Diphosphate | cytoplasm | 2.7.7.41 | ERR1022274.contigs.RAST.CDS.2650 | -
Phosphatidylglycerol synthase (n-C14:0) | CDP-1,2-ditetradecanoylglycerol + Glycerol 3-phosphate -> CMP + H+ + Phosphatidylglycerophosphate (ditetradecanoyl, n-C14:0) | cytoplasm | 2.7.8.5 | ERR1022274.contigs.RAST.CDS.2882 or ERR1022274.contigs.RAST.CDS.17 | -
phosphatidylglycerol phosphate phosphatase (n-C14:0) | H2O + Phosphatidylglycerophosphate (ditetradecanoyl, n-C14:0) -> Phosphatidylglycerol (ditetradecanoyl, n-C14:0) + phosphate | cytoplasm | 3.1.3.27 | ERR1022274.contigs.RAST.CDS.1679 | -
myristoyl-cardiolipin synthase | 2 Phosphatidylglycerol (ditetradecanoyl, n-C14:0) <-> cardiolipin (tetratetradecanoyl, n-C14:0) + Glycerol | cytoplasm | 2.7.8.- | ERR1022274.contigs.RAST.CDS.1184 or ERR1022274.contigs.RAST.CDS.2585 | -
palmitoyl-cardiolipin synthase | 2 Phosphatidylglycerol (dihexadecanoyl, n-C16:0) <-> cardiolipin (tetrahexadecanoyl, n-C16:0) + Glycerol | cytoplasm | 2.7.8.- | ERR1022274.contigs.RAST.CDS.2585 or ERR1022274.contigs.RAST.CDS.1184 | -
stearoyl-cardiolipin synthase | 2 Phosphatidylglycerol (dioctadecanoyl, n-C18:0) <-> cardiolipin (tetraoctadecanoyl, n-C18:0) + Glycerol | cytoplasm | 2.7.8.- | ERR1022274.contigs.RAST.CDS.1184 or ERR1022274.contigs.RAST.CDS.2585 | -
anteisopentadecanoyl-cardiolipin synthase | 2 Phosphatidylglycerol (12-methyl-tetradecanoyl, anteiso-C15) <-> cardiolipin (12-methyl-tetradecanoyl, anteiso-C15) + Glycerol | cytoplasm | 2.7.8.- | ERR1022274.contigs.RAST.CDS.1184 or ERR1022274.contigs.RAST.CDS.2585 | -
anteisoheptadecanoyl-cardiolipin synthase | 2 Phosphatidylglycerol (14-methyl-hexadecanoyl, anteiso-C17) <-> cardiolipin (14-methyl-hexadecanoyl, anteiso-C17) + Glycerol | cytoplasm | 2.7.8.- | ERR1022274.contigs.RAST.CDS.2585 or ERR1022274.contigs.RAST.CDS.1184 | -
isotetradecanoyl-cardiolipin synthase | 2 Phosphatidylglycerol (12-methyltridecanoyl, iso-C14) <-> cardiolipin (12-methyl-tridecanoyl, iso-C14) + Glycerol | cytoplasm | 2.7.8.- | ERR1022274.contigs.RAST.CDS.1184 or ERR1022274.contigs.RAST.CDS.2585 | -
isopentadecanoyl-cardiolipin synthase | 2 Phosphatidylglycerol (13-methyltetradecanoyl, iso-C15) <-> cardiolipin (13-methyl-tetradecanoyl, iso-C15) + Glycerol | cytoplasm | 2.7.8.- | ERR1022274.contigs.RAST.CDS.2585 or ERR1022274.contigs.RAST.CDS.1184 | -
isohexadecanoyl-cardiolipin synthase | 2 Phosphatidylglycerol (14-methylpentadecanoyl, iso-C16) <-> cardiolipin (14-methyl-pentadecanoyl, iso-C16) + Glycerol | cytoplasm | 2.7.8.- | ERR1022274.contigs.RAST.CDS.1184 or ERR1022274.contigs.RAST.CDS.2585 | -
isoheptadecanoyl-cardiolipin synthase | 2 Phosphatidylglycerol (15-methyl-hexadecanoyl, iso-C17) <-> cardiolipin (15-methyl-hexadecanoyl, iso-C17) + Glycerol | cytoplasm | 2.7.8.- | ERR1022274.contigs.RAST.CDS.1184 or ERR1022274.contigs.RAST.CDS.2585 | -
Glycerol dehydrogenase | Glycerol + NAD+ -> glycerone + H+ + NADH | cytoplasm | 1.1.1.6 | ERR1022274.contigs.RAST.CDS.2677 | -
dihydroxyacetone kinase | ATP + glycerone -> ADP + Dihydroxyacetone phosphate + H+ | cytoplasm | 2.7.1.29 | ERR1022274.contigs.RAST.CDS.1625 or ERR1022274.contigs.RAST.CDS.453 or ERR1022274.contigs.RAST.CDS.454 or ERR1022274.contigs.RAST.CDS.1624 | -
Glycerol-3-Phosphate Dehydrogenase (NAD) | Glycerol 3-phosphate + NAD+ <-> Dihydroxyacetone phosphate + H+ + NADH | cytoplasm | 1.1.1.94 | ERR1022274.contigs.RAST.CDS.2943 | -
Glycerol Kinase | ATP + Glycerol -> ADP + Glycerol 3-phosphate + H+ | cytoplasm | 2.7.1.30 | ERR1022274.contigs.RAST.CDS.419 | -
glycerol-3-phosphate acyltransferase (C12:0) | Dodecanoyl-ACP (n-C12:0ACP) + Glycerol 3-phosphate -> 1-acyl-sn-glycerol 3-phosphate(2-) + acyl carrier protein | cytoplasm | 2.3.1.15 | ERR1022274.contigs.RAST.CDS.2942 and ERR1022274.contigs.RAST.CDS.2920 | -
1-tetradecanoyl-sn-glycerol 3-phosphate O-acyltransferase (n-C12:0) | 1-acyl-sn-glycerol 3-phosphate(2-) + Dodecanoyl-ACP (n-C12:0ACP) -> acyl carrier protein + 1,2-didodecanoyl-sn-glycerol 3-phosphate | cytoplasm | 2.3.1.51 | ERR1022274.contigs.RAST.CDS.1161 | -
CDP-diacylglycerol synthetase (n-C12:0) | CTP + H+ + 1,2-didodecanoyl-sn-glycerol 3-phosphate -> CDP-1,2-didodecanoylglycerol + Diphosphate | cytoplasm | 2.7.7.41 | ERR1022274.contigs.RAST.CDS.2650 | -
Phosphatidylglycerol synthase (n-C12:0) | CDP-1,2-didodecanoylglycerol + Glycerol 3-phosphate -> CMP + H+ + Phosphatidylglycerophosphate (didodecanoyl, n-C12:0) | cytoplasm | 2.7.8.5 | ERR1022274.contigs.RAST.CDS.17 or ERR1022274.contigs.RAST.CDS.2882 | -
phosphatidylglycerol phosphate phosphatase (n-C14:0) | H2O + Phosphatidylglycerophosphate (didodecanoyl, n-C12:0) -> Phosphatidylglycerol (didodecanoyl, n-C12:0) + phosphate | cytoplasm | 3.1.3.27 | ERR1022274.contigs.RAST.CDS.1679 | -
Phosphatidylserine syntase (n-C12:0) | CDP-1,2-didodecanoylglycerol + L-serine -> CMP + H+ + phosphatidylserine (didodecanoyl, n-C12:0) | cytoplasm | 2.7.8.8 | ERR1022274.contigs.RAST.CDS.446 | -
Phosphatidylserine decarboxylase (n-C12:0) | H+ + phosphatidylserine (didodecanoyl, n-C12:0) -> CO2 + phosphatidylethanolamine (didodecanoyl, n-C12:0) | cytoplasm | 4.1.1.65 | ERR1022274.contigs.RAST.CDS.447 | -
Lysophospholipase L1 (2-acylglycerophosphotidate, n-C12:0) | 1-acyl-sn-glycerol 3-phosphate(2-) + H2O -> laurate + Glycerol 3-phosphate + H+ | cytoplasm | 3.1.1.5 | ERR1022274.contigs.RAST.CDS.464 | -
glycerol-3-phosphate acyltransferase (C14:0) | Glycerol 3-phosphate + Myristoyl-ACP (n-C14:0ACP) -> 1-tetradecanoyl-sn-glycerol 3-phosphate + acyl carrier protein | cytoplasm | 2.3.1.15 | ERR1022274.contigs.RAST.CDS.2920 and ERR1022274.contigs.RAST.CDS.2942 | -
1-tetradecanoyl-sn-glycerol 3-phosphate O-acyltransferase (n-C14:0) | 1-tetradecanoyl-sn-glycerol 3-phosphate + Myristoyl-ACP (n-C14:0ACP) -> acyl carrier protein + 1,2-ditetradecanoyl-sn-glycerol 3-phosphate | cytoplasm | 2.3.1.51 | ERR1022274.contigs.RAST.CDS.1161 | -
Lysophospholipase L1 (2-acylglycerophosphotidate, n-C14:0) | 1-tetradecanoyl-sn-glycerol 3-phosphate + H2O -> Glycerol 3-phosphate + H+ + tetradecanoate (n-C14:0) | cytoplasm | 3.1.1.5 | ERR1022274.contigs.RAST.CDS.464 | -
glycerol-3-phosphate acyltransferase (C14:1) | Glycerol 3-phosphate + cis-tetradec-7-enoyl-[acyl-carrier protein] (n-C14:1) -> 1-tetradec-7-enoyl-sn-glycerol 3-phosphate + acyl carrier protein | cytoplasm | 2.3.1.15 | ERR1022274.contigs.RAST.CDS.2942 and ERR1022274.contigs.RAST.CDS.2920 | -
1-tetradec-7-enoyl-sn-glycerol 3-phosphate O-acyltransferase (n-C14:1) | 1-tetradec-7-enoyl-sn-glycerol 3-phosphate + cis-tetradec-7-enoyl-[acyl-carrier protein] (n-C14:1) -> acyl carrier protein + 1,2-ditetradec-7-enoyl-sn-glycerol 3-phosphate | cytoplasm | 2.3.1.51 | ERR1022274.contigs.RAST.CDS.1161 | -
CDP-diacylglycerol synthetase (n-C14:1) | CTP + H+ + 1,2-ditetradec-7-enoyl-sn-glycerol 3-phosphate -> CDP-1,2-ditetradec-7-enoylglycerol + Diphosphate | cytoplasm | 2.7.7.41 | ERR1022274.contigs.RAST.CDS.2650 | -
Phosphatidylglycerol synthase (n-C14:1) | CDP-1,2-ditetradec-7-enoylglycerol + Glycerol 3-phosphate -> CMP + H+ + Phosphatidylglycerophosphate (ditetradec-7-enoyl, n-C14:1) | cytoplasm | 2.7.8.5 | ERR1022274.contigs.RAST.CDS.17 or ERR1022274.contigs.RAST.CDS.2882 | -
phosphatidylglycerol phosphate phosphatase (n-C14:1) | H2O + Phosphatidylglycerophosphate (ditetradec-7-enoyl, n-C14:1) -> Phosphatidylglycerol (ditetradec-7-enoyl, n-C14:1) + phosphate | cytoplasm | 3.1.3.27 | ERR1022274.contigs.RAST.CDS.1679 | -
Phosphatidylserine syntase (n-C14:1) | CDP-1,2-ditetradec-7-enoylglycerol + L-serine -> CMP + H+ + phosphatidylserine (ditetradec-7-enoyl, n-C14:1) | cytoplasm | 2.7.8.8 | ERR1022274.contigs.RAST.CDS.446 | -
Phosphatidylserine decarboxylase (n-C14:1) | H+ + phosphatidylserine (ditetradec-7-enoyl, n-C14:1) -> CO2 + phosphatidylethanolamine (ditetradec-7-enoyl, n-C14:1) | cytoplasm | 4.1.1.65 | ERR1022274.contigs.RAST.CDS.447 | -
Lysophospholipase L1 (2-acylglycerophosphotidate, n-C14:1) | 1-tetradec-7-enoyl-sn-glycerol 3-phosphate + H2O -> Glycerol 3-phosphate + H+ + tetradecenoate (n-C14:1) | cytoplasm | 3.1.1.5 | ERR1022274.contigs.RAST.CDS.464 | -
glycerol-3-phosphate acyltransferase (C16:0) | Glycerol 3-phosphate + Palmitoyl-ACP (n-C16:0ACP) -> 1-hexadecanoyl-sn-glycerol 3-phosphate + acyl carrier protein | cytoplasm | 2.3.1.15 | ERR1022274.contigs.RAST.CDS.2920 and ERR1022274.contigs.RAST.CDS.2942 | -
palmitoyl-1-acylglycerol-3-phosphate O-acyltransferase | 1-hexadecanoyl-sn-glycerol 3-phosphate + Palmitoyl-CoA (n-C16:0CoA) -> CoA + 1,2-dihexadecanoyl-sn-glycerol 3-phosphate | cytoplasm | 2.3.1.51 | ERR1022274.contigs.RAST.CDS.1161 | -
CDP-diacylglycerol synthetase (n-C16:0) | CTP + H+ + 1,2-dihexadecanoyl-sn-glycerol 3-phosphate -> CDP-1,2-dihexadecanoylglycerol + Diphosphate | cytoplasm | 2.7.7.41 | ERR1022274.contigs.RAST.CDS.2650 | -
Phosphatidylglycerol synthase (n-C16:0) | CDP-1,2-dihexadecanoylglycerol + Glycerol 3-phosphate -> CMP + H+ + Phosphatidylglycerophosphate (dihexadecanoyl, n-C16:0) | cytoplasm | 2.7.8.5 | ERR1022274.contigs.RAST.CDS.2882 or ERR1022274.contigs.RAST.CDS.17 | -
phosphatidylglycerol phosphate phosphatase (n-C16:0) | H2O + Phosphatidylglycerophosphate (dihexadecanoyl, n-C16:0) -> Phosphatidylglycerol (dihexadecanoyl, n-C16:0) + phosphate | cytoplasm | 3.1.3.27 | ERR1022274.contigs.RAST.CDS.1679 | -
Phosphatidylserine syntase (n-C16:0) | CDP-1,2-dihexadecanoylglycerol + L-serine -> CMP + H+ + phosphatidylserine (dihexadecanoyl, n-C16:0) | cytoplasm | 2.7.8.8 | ERR1022274.contigs.RAST.CDS.446 | -
Phosphatidylserine decarboxylase (n-C16:0) | H+ + phosphatidylserine (dihexadecanoyl, n-C16:0) -> CO2 + phosphatidylethanolamine (dihexadecanoyl, n-C16:0) | cytoplasm | 4.1.1.65 | ERR1022274.contigs.RAST.CDS.447 | -
1-hexadecanoyl-sn-glycerol 3-phosphate O-acyltransferase (n-C16:0) | 1-hexadecanoyl-sn-glycerol 3-phosphate + Palmitoyl-ACP (n-C16:0ACP) -> acyl carrier protein + 1,2-dihexadecanoyl-sn-glycerol 3-phosphate | cytoplasm | 2.3.1.51 | ERR1022274.contigs.RAST.CDS.1161 | -
Lysophospholipase L1 (2-acylglycerophosphotidate, n-C16:0) | 1-hexadecanoyl-sn-glycerol 3-phosphate + H2O -> Glycerol 3-phosphate + H+ + Hexadecanoate (n-C16:0) | cytoplasm | 3.1.1.5 | ERR1022274.contigs.RAST.CDS.464 | -
glycerol-3-phosphate acyltransferase (C16:1) | Glycerol 3-phosphate + cis-hexadec-9-enoyl-[acyl-carrier protein] (n-C16:1) -> 1-hexadec-9-enoyl-sn-glycerol 3-phosphate + acyl carrier protein | cytoplasm | 2.3.1.15 | ERR1022274.contigs.RAST.CDS.2942 and ERR1022274.contigs.RAST.CDS.2920 | -
1-hexadec-7-enoyl-sn-glycerol 3-phosphate O-acyltransferase (n-C16:1) | 1-hexadec-9-enoyl-sn-glycerol 3-phosphate + cis-hexadec-9-enoyl-[acyl-carrier protein] (n-C16:1) -> acyl carrier protein + 1,2-dihexadec-9-enoyl-sn-glycerol 3-phosphate | cytoplasm | 2.3.1.51 | ERR1022274.contigs.RAST.CDS.1161 | -
CDP-diacylglycerol synthetase (n-C16:1) | CTP + H+ + 1,2-dihexadec-9-enoyl-sn-glycerol 3-phosphate -> CDP-1,2-dihexadec-9-enoylglycerol + Diphosphate | cytoplasm | 2.7.7.41 | ERR1022274.contigs.RAST.CDS.2650 | -
Phosphatidylglycerol synthase (n-C16:1) | CDP-1,2-dihexadec-9-enoylglycerol + Glycerol 3-phosphate -> CMP + H+ + Phosphatidylglycerophosphate (dihexadec-9-enoyl, n-C16:1) | cytoplasm | 2.7.8.5 | ERR1022274.contigs.RAST.CDS.17 or ERR1022274.contigs.RAST.CDS.2882 | -
phosphatidylglycerol phosphate phosphatase (n-C16:1) | H2O + Phosphatidylglycerophosphate (dihexadec-9-enoyl, n-C16:1) -> Phosphatidylglycerol (dihexadec-9-enoyl, n-C16:1) + phosphate | cytoplasm | 3.1.3.27 | ERR1022274.contigs.RAST.CDS.1679 | -
Phosphatidylserine syntase (n-C16:1) | CDP-1,2-dihexadec-9-enoylglycerol + L-serine -> CMP + H+ + phosphatidylserine (dihexadec-9-enoyl, n-C16:1) | cytoplasm | 2.7.8.8 | ERR1022274.contigs.RAST.CDS.446 | -
Phosphatidylserine decarboxylase (n-C16:1) | H+ + phosphatidylserine (dihexadec-9-enoyl, n-C16:1) -> CO2 + phosphatidylethanolamine (dihexadec-9enoyl, n-C16:1) | cytoplasm | 4.1.1.65 | ERR1022274.contigs.RAST.CDS.447 | -
Lysophospholipase L1 (2-acylglycerophosphotidate, n-C16:1) | 1-hexadec-9-enoyl-sn-glycerol 3-phosphate + H2O -> Glycerol 3-phosphate + H+ + Hexadecenoate (n-C16:1) | cytoplasm | 3.1.1.5 | ERR1022274.contigs.RAST.CDS.464 | -
glycerol-3-phosphate acyltransferase (C18:0) | Glycerol 3-phosphate + Octadecanoyl-ACP (n-C18:0ACP) -> 1-octadecanoyl-sn-glycerol 3-phosphate + acyl carrier protein | cytoplasm | 2.3.1.15 | ERR1022274.contigs.RAST.CDS.2920 and ERR1022274.contigs.RAST.CDS.2942 | -
stearoyl-1-acylglycerol-3-phosphate O-acyltransferase | 1-octadecanoyl-sn-glycerol 3-phosphate + Stearoyl-CoA (n-C18:0CoA) -> CoA + 1,2-dioctadecanoyl-sn-glycerol 3-phosphate | cytoplasm | 2.3.1.51 | ERR1022274.contigs.RAST.CDS.1161 | -
CDP-diacylglycerol synthetase (n-C18:0) | CTP + H+ + 1,2-dioctadecanoyl-sn-glycerol 3-phosphate -> CDP-1,2-dioctadecanoylglycerol + Diphosphate | cytoplasm | 2.7.7.41 | ERR1022274.contigs.RAST.CDS.2650 | -
Phosphatidylglycerol synthase (n-C18:0) | CDP-1,2-dioctadecanoylglycerol + Glycerol 3-phosphate -> CMP + H+ + Phosphatidylglycerophosphate (dioctadecanoyl, n-C18:0) | cytoplasm | 2.7.8.5 | ERR1022274.contigs.RAST.CDS.2882 or ERR1022274.contigs.RAST.CDS.17 | -
phosphatidylglycerol phosphate phosphatase (n-C18:0) | H2O + Phosphatidylglycerophosphate (dioctadecanoyl, n-C18:0) -> Phosphatidylglycerol (dioctadecanoyl, n-C18:0) + phosphate | cytoplasm | 3.1.3.27 | ERR1022274.contigs.RAST.CDS.1679 | -
Phosphatidylserine syntase (n-C18:0) | CDP-1,2-dioctadecanoylglycerol + L-serine -> CMP + H+ + phosphatidylserine (dioctadecanoyl, n-C18:0) | cytoplasm | 2.7.8.8 | ERR1022274.contigs.RAST.CDS.446 | -
Phosphatidylserine decarboxylase (n-C18:0) | H+ + phosphatidylserine (dioctadecanoyl, n-C18:0) -> CO2 + phosphatidylethanolamine (dioctadecanoyl, n-C18:0) | cytoplasm | 4.1.1.65 | ERR1022274.contigs.RAST.CDS.447 | -
1-octadecanoyl-sn-glycerol 3-phosphate O-acyltransferase (n-C18:0) | 1-octadecanoyl-sn-glycerol 3-phosphate + Octadecanoyl-ACP (n-C18:0ACP) -> acyl carrier protein + 1,2-dioctadecanoyl-sn-glycerol 3-phosphate | cytoplasm | 2.3.1.51 | ERR1022274.contigs.RAST.CDS.1161 | -
Lysophospholipase L1 (2-acylglycerophosphotidate, n-C18:0) | 1-octadecanoyl-sn-glycerol 3-phosphate + H2O -> Glycerol 3-phosphate + H+ + octadecanoate (n-C18:0) | cytoplasm | 3.1.1.5 | ERR1022274.contigs.RAST.CDS.464 | -
glycerol-3-phosphate acyltransferase (C18:1) | Glycerol 3-phosphate + cis-octadec-11-enoyl-[acyl-carrier protein] (n-C18:1) -> 1-octadec-11-enoyl-sn-glycerol 3-phosphate + acyl carrier protein | cytoplasm | 2.3.1.15 | ERR1022274.contigs.RAST.CDS.2942 and ERR1022274.contigs.RAST.CDS.2920 | -
1-octadec-7-enoyl-sn-glycerol 3-phosphate O-acyltransferase (n-C18:1) | 1-octadec-11-enoyl-sn-glycerol 3-phosphate + cis-octadec-11-enoyl-[acyl-carrier protein] (n-C18:1) -> acyl carrier protein + 1,2-dioctadec-11-enoyl-sn-glycerol 3-phosphate | cytoplasm | 2.3.1.51 | ERR1022274.contigs.RAST.CDS.1161 | -
CDP-diacylglycerol synthetase (n-C18:1) | CTP + H+ + 1,2-dioctadec-11-enoyl-sn-glycerol 3-phosphate -> CDP-1,2-dioctadec-11-enoylglycerol + Diphosphate | cytoplasm | 2.7.7.41 | ERR1022274.contigs.RAST.CDS.2650 | -
Phosphatidylglycerol synthase (n-C18:1) | CDP-1,2-dioctadec-11-enoylglycerol + Glycerol 3-phosphate -> CMP + H+ + Phosphatidylglycerophosphate (dioctadec-11-enoyl, n-C18:1) | cytoplasm | 2.7.8.5 | ERR1022274.contigs.RAST.CDS.2882 or ERR1022274.contigs.RAST.CDS.17 | -
phosphatidylglycerol phosphate phosphatase (n-C18:1) | H2O + Phosphatidylglycerophosphate (dioctadec-11-enoyl, n-C18:1) -> Phosphatidylglycerol (dioctadec-11-enoyl, n-C18:1) + phosphate | cytoplasm | 3.1.3.27 | ERR1022274.contigs.RAST.CDS.1679 | -
Phosphatidylserine syntase (n-C18:1) | CDP-1,2-dioctadec-11-enoylglycerol + L-serine -> CMP + H+ + phosphatidylserine (dioctadec-11-enoyl, n-C18:1) | cytoplasm | 2.7.8.8 | ERR1022274.contigs.RAST.CDS.446 | -
Phosphatidylserine decarboxylase (n-C18:1) | H+ + phosphatidylserine (dioctadec-11-enoyl, n-C18:1) -> CO2 + phosphatidylethanolamine (dioctadec-11-enoyl, n-C18:1) | cytoplasm | 4.1.1.65 | ERR1022274.contigs.RAST.CDS.447 | -
Lysophospholipase L1 (2-acylglycerophosphotidate, n-C18:1) | 1-octadec-11-enoyl-sn-glycerol 3-phosphate + H2O -> Glycerol 3-phosphate + H+ + octadecenoate (n-C18:1) | cytoplasm | 3.1.1.5 | ERR1022274.contigs.RAST.CDS.464 | -
anteisopentadecanoyl-glycerol-3-phosphate O-acyltransferase | fa4coa,Anteiso-C15:0 CoA Anteisopentadecanoyl-CoA + Glycerol 3-phosphate + H+ -> 1-anteisopentadecanoyl-sn-glycerol 3-phosphate (12-methyl-tetradecanoyl, anteiso-C15) + CoA | cytoplasm | 2.3.1.15 | ERR1022274.contigs.RAST.CDS.2942 and ERR1022274.contigs.RAST.CDS.2920 | -
anteisopentadecanoyl-1-acylglycerol-3-phosphate O-acyltransferase | 1-anteisopentadecanoyl-sn-glycerol 3-phosphate (12-methyl-tetradecanoyl, anteiso-C15) + fa4coa,Anteiso-C15:0 CoA Anteisopentadecanoyl-CoA -> CoA + H+ + 1,2-dianteisopentadecanoyl-sn-glycerol 3-phosphate (12-methyl-tetradecanoyl, anteiso-C15) | cytoplasm | 2.3.1.51 | ERR1022274.contigs.RAST.CDS.1161 | -
anteisopentadecanoyl-phosphatidate cytidylyltransferase | CTP + H+ + 1,2-dianteisopentadecanoyl-sn-glycerol 3-phosphate (12-methyl-tetradecanoyl, anteiso-C15) -> CDP-1,2-dianteisopentadecanoylglycerol (12-methyl-tetradecanoyl, anteiso-C15) + Diphosphate | cytoplasm | 2.7.7.41 | ERR1022274.contigs.RAST.CDS.2650 | -
anteisopentadecanoyl-CDPdiacylglycerolsn-glycerol-3-phosphate 3-phosphatidyltransferase | CDP-1,2-dianteisopentadecanoylglycerol (12-methyl-tetradecanoyl, anteiso-C15) + Glycerol 3-phosphate -> CMP + H+ + Phosphatidylglycerophosphate (12-methyl-tetradecanoyl, anteiso-C15) | cytoplasm | 2.7.8.5 | ERR1022274.contigs.RAST.CDS.17 or ERR1022274.contigs.RAST.CDS.2882 | -
anteisopentadecanoyl-Phosphatidylglycerophosphate phosphohydrolase | H2O + Phosphatidylglycerophosphate (12-methyl-tetradecanoyl, anteiso-C15) -> Phosphatidylglycerol (12-methyl-tetradecanoyl, anteiso-C15) + phosphate | cytoplasm | 3.1.3.27 | ERR1022274.contigs.RAST.CDS.1679 | -
anteisopentadecanoyl-CDPdiacylglycerol-serine O-phosphatidyltransferase | CDP-1,2-dianteisopentadecanoylglycerol (12-methyl-tetradecanoyl, anteiso-C15) + L-serine -> CMP + H+ + Phosphatidylserine (12-methyl-tetradecanoyl, anteiso-C15) | cytoplasm | 2.7.8.8 | ERR1022274.contigs.RAST.CDS.446 | -